Galactose metabolism in Camponotus floridanus

Class: Carbohydrate metabolism. Proteins placed by automatic annotation (unreviewed entries).

Member: aldose 1-epimerase (EC 5.1.3.3). Genes: EAG_04136 (E2A2T9), EAG_13390 (E2AC71)
  alpha-D-glucose = beta-D-glucose [RHEA:10264]
  alpha-D-galactose = beta-D-galactose [RHEA:28675]
Member: UDP-glucose--hexose-1-phosphate uridylyltransferase (EC 2.7.7.12). Genes: EAG_10999 (E2AJ65)
  alpha-D-galactose 1-phosphate + UDP-alpha-D-glucose = alpha-D-glucose 1-phosphate + UDP-alpha-D-galactose [RHEA:13989]
Member: UDP-glucose 4-epimerase (EC 5.1.3.2); UDP-N-acetylglucosamine 4-epimerase (EC 5.1.3.7). Genes: EAG_10108 (E2ARZ7)
  UDP-alpha-D-glucose = UDP-alpha-D-galactose [RHEA:22168]
  UDP-N-acetyl-alpha-D-glucosamine = UDP-N-acetyl-alpha-D-galactosamine [RHEA:20517]
Member: aldose 1-epimerase (EC 5.1.3.3). Genes: EAG_10387 (E2ADQ2), EAG_01165 (E2B1E4)
  alpha-D-galactose = beta-D-galactose [RHEA:28675]
